Organism: Citrus clementina
Source: MapMan bin assignment (PLAZA 5.0)

Genes assigned to this bin (1):
- LOC18044822 (anaphase-promoting complex subunit 5)

MapMan bin: Cell cycle organisation > mitosis and meiosis > metaphase to anaphase transition > Anaphase-Promoting Complex/Cyclosome (APC/C)-dependent ubiquitination > APC/C E3 ubiquitin protein ligase complex > platform subcomplex > component APC5
Identifier: 13.3.3.1.1.1.3
Parent bin: Cell cycle organisation > mitosis and meiosis > metaphase to anaphase transition > Anaphase-Promoting Complex/Cyclosome (APC/C)-dependent ubiquitination > APC/C E3 ubiquitin protein ligase complex > platform subcomplex
